Cellular respiration > tricarboxylic acid cycle > succinate dehydrogenase complex
Avicennia marina, MapMan bin assignment (PLAZA 5.0)

Identifier: 2.3.6
Parent bin: Cellular respiration > tricarboxylic acid cycle
Child terms with annotated genes: Cellular respiration > tricarboxylic acid cycle > succinate dehydrogenase complex > components (11); Cellular respiration > tricarboxylic acid cycle > succinate dehydrogenase complex > assembly (2)

Cellular respiration > tricarboxylic acid cycle > succinate dehydrogenase complex > components (11):
MSTRG.15274, MSTRG.15548, MSTRG.18800, MSTRG.21002, MSTRG.25414, MSTRG.2757, MSTRG.3273, MSTRG.4382, MSTRG.4418, MSTRG.9635, MSTRG.9667

Cellular respiration > tricarboxylic acid cycle > succinate dehydrogenase complex > assembly (2):
- MSTRG.55
- MSTRG.22815
